Organism: Streptomyces paludis. Proteins placed by automatic annotation (unreviewed entries).

Member: 3-hydroxyacyl-CoA dehydrogenase (EC 1.1.1.35). Genes: DVK44_28390 (A0A345HW63), DVK44_30715 (A0A345HXC8)
  a (3S)-3-hydroxyacyl-CoA + NAD(+) = a 3-oxoacyl-CoA + NADH + H(+) [RHEA:22432]

Pathway: fatty acid beta-oxidation (lipid metabolism) in Streptomyces paludis.
